Translation initiation complex formation

Organism: Drosophila melanogaster
Source: Reactome R-DME-72649

Inferred computationally, by protein orthology, from the curated human pathway; names of forms and residue numbers follow that pathway's proteins.

Parent pathway: Activation of the mRNA upon binding of the cap-binding complex and eIFs, and subsequent binding to 43S

Evidence (PubMed): 592399, 641056, 9732867, 6853548

Steps (the source gives no order; links and order are inferred where one step's product is used by another):

1. Formation of translation initiation complexes yielding circularized Ceruloplasmin mRNA in a 'closed-loop' conformation
43S complex + eIF1A + Ceruloplasmin mRNA:eIF4F:eIF4B:eIF4H + Homologues of PABPC1 -> 43S: Ceruloplasmin mRNA:eIF4F:eIF4B:eIF4H:PABP + eIF1A
Takes place in: cytosol
Where:
  43S complex = complex of eIF3 subunits complex, eIF1A, 40S ribosomal complex, ternary complex
  eIF3 subunits complex = complex of EIF3A, eIF3g1, EIF3C, eIF3f1, EIF3H, EIF3E, EIF3L, EIF3B, EIF3K, EIF3J, EIF3I, EIF3M, eIF3d1
  40S ribosomal complex = complex of Homologues of RPS14, RPS6, RpS10b, RPS3A, sta, RPS23, RPS11, RPS17, Homologues of RPS5, RPS9, RPS2(1-293), RPS3, RPS25, RpS28b, Ghost homologue of 18S rRNA, RPS18, RpL40(77-156), RPS16, RPS24, RpS4, RPS13, RPS29, RPS7, RPS12, RPS20, RPS8, RpS15Aa, Ghost homologue of FAU, RPS27, RpS19a, RPS15, RPS21, RPS26
  Homologues of RPS14 = any of RpS14a, RpS14b
  Homologues of RPS5 = any of RpS5a, RpS5b
  ternary complex = complex of Met-tRNAi, eIF2:GTP
  eIF2:GTP = complex of EIF2S1:EIF2S2:EIF2S3, GTP
  EIF2S1:EIF2S2:EIF2S3 = complex of eIF2beta, eIF2alpha, EIF2S3 (eIF2gamma)
  Ceruloplasmin mRNA:eIF4F:eIF4B:eIF4H = complex of eIF4H1, Ghost homologue of Ceruloplasmin mRNA, eIF4F, Ghost homologue of EIF4B
  eIF4F = complex of EIF4E (eIF4E1), EIF4G1, eIF4A subunits complex
  eIF4A subunits complex = complex of EIF4A1, EIF4A2
  Homologues of PABPC1 = any of pAbp, PABPC1 (CG4612)
  43S: Ceruloplasmin mRNA:eIF4F:eIF4B:eIF4H:PABP = complex of 43S complex, eIF4H1, Ghost homologue of Ceruloplasmin mRNA, eIF4F, Ghost homologue of EIF4B, Homologues of PABPC1
Evidence (PubMed): 9857202, 11058101
Followed by: step 2
Leads on, in another pathway, to: Association of phospho-L13a with GAIT element of Ceruloplasmin mRNA (in L13a-mediated translational silencing of Ceruloplasmin expression)

2. Formation of translation initiation complexes containing mRNA that does not circularize
43S complex + eIF1A + mRNA:eIF4F:eIF4B:eIF4H -> 48S complex + eIF1A
Takes place in: cytosol
Where:
  mRNA:eIF4F:eIF4B:eIF4H = complex of eIF4H1, Ghost homologue of mRNA, eIF4F, Ghost homologue of EIF4B
  48S complex = complex of 43S complex, eIF4H1, Ghost homologue of mRNA, eIF4F, Ghost homologue of EIF4B
Evidence (PubMed): 592399, 641056, 9732867, 6853548
Followed by: step 1
Leads on, in another pathway, to: Ribosomal scanning (in Ribosomal scanning and start codon recognition)

Participating genes (56): CG4612, RpL40, RpS10b, RpS11, RpS12, RpS13, RpS14a, RpS14b, RpS15, RpS15Aa, RpS16, RpS17, RpS18, RpS19a, RpS2, RpS20, RpS21, RpS23, RpS24, RpS25, RpS26, RpS27, RpS28b, RpS29, RpS3, RpS3A, RpS4, RpS5a, RpS5b, RpS6, RpS7, RpS8, RpS9, eIF1A, eIF2alpha, eIF2beta, eIF2gamma, eIF3a, eIF3b, eIF3c, eIF3d1, eIF3e, eIF3f1, eIF3g1, eIF3h, eIF3i, eIF3j, eIF3k, eIF3l, eIF3m, eIF4A, eIF4E1, eIF4G1, eIF4H1, pAbp, sta